One subsystem of Path2Models BMID000000142025, a genome-scale metabolic model of Collimonas fungivorans (strain Ter331): 17 reactions and 26 genes.
The model assigns no subsystems; reactions are grouped by the KEGG pathway of their KEGG reaction, so a group may be only a fragment of its pathway. Arrows are two-way because the pipeline did not curate directions.

- beta-D-fructofuranose 6-phosphate(2-) ⇌ alpha-D-glucose 6-phosphate(2-) in the intracellular. alpha-D-Glucose 6-phosphate ketol-isomerase (EC 5.3.1.9), encoded by CFU_1453 or MetaCyc_GJNH_600_MONOMER or MetaCyc_GJNH_1460_MONOMER.
- alpha-D-glucose 6-phosphate(2-) ⇌ alpha-D-glucose 1-phosphate(2-) in the intracellular. alpha-D-Glucose 1-phosphate 1,6-phosphomutase (EC 5.4.2.10, 5.4.2.2, 5.4.2.5, 5.4.2.6, 5.4.2.8), encoded by CFU_0814 or CFU_1723 or CFU_2724 or MetaCyc_GJNH_1733_MONOMER.
- H(+) + diphosphate(3-) + UDP-D-glucose(2-) ⇌ H(+) + UTP (3-) + alpha-D-glucose 1-phosphate(2-) in the intracellular. UTP:alpha-D-glucose-1-phosphate uridylyltransferase (EC 2.7.7.9), encoded by CFU_1296 or CFU_1997 or MetaCyc_GJNH_1303_MONOMER or MetaCyc_GJNH_2010_MONOMER.
- H(+) + ATP + alpha-D-glucose 1-phosphate(2-) ⇌ diphosphate(3-) + ADP-D-glucose in the intracellular. ATP:alpha-D-glucose-1-phosphate adenylyltransferase (EC 2.7.7.27), encoded by MetaCyc_GJNH_2745_MONOMER.
- H(+) + alpha-D-glucose 6-phosphate(2-) + ADP ⇌ ATP + alpha-D-glucose in the intracellular. ATP:alpha-D-glucose 6-phosphotransferase (EC 2.7.1.1, 2.7.1.2), encoded by CFU_1446.
- sucrose + H2O ⇌ beta-D-fructofuranose + alpha-D-glucose in the intracellular. sucrose alpha-glucohydrolase (EC 3.2.1.20, 3.2.1.21, 3.2.1.22, 3.2.1.26, 3.2.1.48), encoded by CFU_0743.
- maltose + H2O ⇌ 2 alpha-D-glucose in the intracellular. maltose glucohydrolase (EC 3.2.1.20), encoded by CFU_0743.
- H2O + alpha-D-glucose 6-phosphate(2-) ⇌ phosphate + alpha-D-glucose in the intracellular. alpha-D-Glucose 6-phosphate phosphohydrolase (EC 3.1.3.9), encoded by CFU_1446.
- H(+) + ADP + beta-D-fructofuranose 6-phosphate(2-) ⇌ beta-D-fructofuranose + ATP in the intracellular. ATP:D-fructose 6-phosphotransferase (EC 2.7.1.1, 2.7.1.4), encoded by CFU_1449.
- H(+) + UDP + alpha,alpha-trehalose 6-phosphate(2-) ⇌ alpha-D-glucose 6-phosphate(2-) + UDP-D-glucose(2-) in the intracellular. UDPglucose:D-glucose-6-phosphate 1-alpha-D-glucosyltransferase (EC 2.4.1.15), encoded by CFU_1479 or CFU_3715 or MetaCyc_GJNH_1487_MONOMER or MetaCyc_GJNH_3746_MONOMER.
- H2O + UDP-D-glucose(2-) + 2 NAD(+) ⇌ 3 H(+) + 2 NADH(2-) + UDP-alpha-D-glucuronate(3-) in the intracellular. UDP-glucose:NAD+ 6-oxidoreductase (EC 1.1.1.22), encoded by CFU_3744 or MetaCyc_GJNH_3775_MONOMER.
- H2O + alpha,alpha-trehalose 6-phosphate(2-) ⇌ alpha,alpha-trehalose + phosphate in the intracellular. Trehalose-6-phosphate phosphohydrolase (EC 3.1.3.12), encoded by CFU_1481 or MetaCyc_GJNH_1489_MONOMER.
- alpha,alpha-trehalose + H2O ⇌ 2 D-glucopyranose in the intracellular. alpha,alpha-trehalose glucohydrolase (EC 3.2.1.28), encoded by CFU_0171.
- maltose ⇌ D-glucopyranose + linear maltodextrin in the intracellular. 1,4-alpha-D-Glucan:1,4-alpha-D-glucan 4-alpha-D-glycosyltransferase (EC 2.4.1.25), encoded by CFU_0743.
- beta-D-glucose 1-phosphate(2-) ⇌ beta-D-glucose 6-phosphate(2-) in the intracellular. beta-D-Glucose 1-phosphate 1,6-phosphomutase (EC 5.4.2.6), no gene assigned.
- H2O + Pectate ⇌ alpha-D-galacturonate + Pectate in the intracellular. Poly(1,4-alpha-D-galacturonate) galacturonohydrolase (EC 3.2.1.15, 3.2.1.67), encoded by CFU_0329.
- H2O + Cellulose ⇌ cellobiose + Cellulose in the intracellular. 1,4-(1,3;1,4)-beta-D-Glucan 4-glucanohydrolase (EC 3.2.1.4, 3.2.1.91), encoded by CFU_2730.

Subsystem: Starch and sucrose metabolism